EMBL GEMs Parachlamydia acanthamoebae UV 7: PHAs Metabolism
Organism: Parachlamydia acanthamoebae UV 7
4 reactions and 1 gene.
The model file names no subsystems; reactions are grouped by the subsystem or pathway that their identifiers have in BiGG, VMH, KEGG or MetaCyc, so a group may be only a fragment of its pathway.

1. 3 Hydroxyacyl ACPCoA Transacylase (3HAACOAT100)
   (R)-3-Hydroxydecanoyl-[acyl-carrier protein] + CoA <=> Acyl carrier protein + (R)-Hydroxydecanoyl-CoA  (cytosol)

2. 3 Hydroxyacyl ACPCoA Transacylase (3HAACOAT60)
   (R)-3-Hydroxyhexanoyl-[acyl-carrier protein] + CoA <=> Acyl carrier protein + (R)-Hydroxyhexanoyl-CoA  (cytosol)

3. 3R  3 Hydroxyacyl CoANADP oxidoreductase (RHACOAR60), EC 1.1.1.36
   3-Oxohexanoyl-CoA + H+ + NADPH <=> NADP+ + (R)-Hydroxyhexanoyl-CoA  (cytosol)
   Genes: WP_013925204.1

4. 3R  3 Hydroxyacyl CoANADP oxidoreductase (RHACOAR100), EC 1.1.1.36
   3-Oxodecanoyl-CoA + H+ + NADPH <=> NADP+ + (R)-Hydroxydecanoyl-CoA  (cytosol)
   Genes: WP_013925204.1